Biotin biosynthesis in Streptomyces dysideae

Class: Cofactor biosynthesis. Proteins placed by automatic annotation (unreviewed entries).

Sub-pathway: 7,8-diaminononanoate from 8-amino-7-oxononanoate (SAM route)
Step 1 of 1: adenosylmethionine--8-amino-7-oxononanoate transaminase (EC 2.6.1.62). Genes: bioA (AQJ91_31925, A0A117RZ36)
  (8S)-8-amino-7-oxononanoate + S-adenosyl-L-methionine = S-adenosyl-4-methylsulfanyl-2-oxobutanoate + (7R,8S)-7,8-diammoniononanoate [RHEA:16861]

Sub-pathway: biotin from 7,8-diaminononanoate
Step 1 of 2: dethiobiotin synthase (EC 6.3.3.3). Genes: bioD (AQJ91_31920, A0A101UUM6)
  (7R,8S)-7,8-diammoniononanoate + CO2 + ATP = (4R,5S)-dethiobiotin + ADP + phosphate + 3 H(+) [RHEA:15805]
Step 2 of 2: biotin synthase (EC 2.8.1.6). Genes: bioB (AQJ91_31930, A0A101UUN9)
  (4R,5S)-dethiobiotin + (sulfur carrier)-SH + 2 reduced [2Fe-2S]-[ferredoxin] + 2 S-adenosyl-L-methionine = (sulfur carrier)-H + biotin + 2 5'-deoxyadenosine + 2 L-methionine + 2 oxidized [2Fe-2S]-[ferredoxin] [RHEA:22060]
